Organism: Rattus norvegicus (translated from human by orthology)
Evidence: text mining, prediction, high-throughput screens or automatic expansion of pathway diagrams; not curated as such by hand

Text-mined or predicted regulation:
Transcription factors without a cited paper, each regulates transcription of [this gene product]: A0A8I5ZMQ8, Ets1, Fos, Gata2, Hnf4a, Runx1, Tfap2c [PAZAR, DoRothEA confidence D]; Nfkb1, Tcf12, Yy1 [ENCODE-proximal]

Target: Tyw3
Identifier: D3ZHR8